Protein glycosylation in Corynebacterium urealyticum DSM 7109

Class: Protein modification. Proteins placed by automatic annotation (unreviewed entries).

Other members. Genes: cu0557 (B1VFH8)
